One subsystem of PanModel (Yeast-Species-GEMs, pan), a genome-scale metabolic model of Saccharomyces cerevisiae S288C: 36 reactions and 14 genes.

reaction | equation | compartment | EC | gene rule | PMID
acetyl-CoA C-acetyltransferase | 2 acetyl-CoA <-> acetoacetyl-CoA + CoA | cytoplasm | 2.3.1.9 | ERG10 | -
hydroxymethylglutaryl CoA synthase | acetoacetyl-CoA + acetyl-CoA + H2O -> 3-hydroxy-3-methylglutaryl-CoA + CoA + H+ | cytoplasm | 2.3.3.10 | ERG13 | -
hydroxymethylglutaryl CoA reductase | 3-hydroxy-3-methylglutaryl-CoA + 2 H+ + 2 NADPH -> (R)-mevalonate + CoA + 2 NADP(+) | cytoplasm | 1.1.1.34 | HMG1 | -
mevalonate kinase (atp) | (R)-mevalonate + ATP -> (R)-5-phosphomevalonic acid + ADP + H+ | cytoplasm | 2.7.1.36 | ERG12 | -
phosphomevalonate kinase | (R)-5-phosphomevalonic acid + ATP -> (R)-5-diphosphomevalonic acid + ADP | cytoplasm | 2.7.4.2 | ERG8 | -
mevalonate pyrophoshate decarboxylase | (R)-5-diphosphomevalonic acid + ATP -> ADP + CO2 + isopentenyl diphosphate + phosphate | cytoplasm | 4.1.1.33 | MVD1 | -
dimethylallyltranstransferase | isopentenyl diphosphate + prenyl diphosphate(3-) -> diphosphate + geranyl diphosphate | cytoplasm | 2.5.1.1, 2.5.1.10 | ERG20 | -
geranyltranstransferase | geranyl diphosphate + isopentenyl diphosphate -> farnesyl diphosphate + diphosphate | cytoplasm | 2.5.1.1, 2.5.1.10 | ERG20 | -
farnesyltranstransferase | farnesyl diphosphate + isopentenyl diphosphate -> geranylgeranyl diphosphate + diphosphate | cytoplasm | 2.5.1.-, 2.5.1.1, 2.5.1.10, 2.5.1.29 | BTS1 | -
isopentenyl-diphosphate D-isomerase | isopentenyl diphosphate <-> prenyl diphosphate(3-) | cytoplasm | 5.3.3.2 | IDI1 | -
mevalonate kinase (ctp) | (R)-mevalonate + CTP -> (R)-5-phosphomevalonic acid + CDP + H+ | cytoplasm | 2.7.1.36 | ERG12 | -
mevalonate kinase (gtp) | (R)-mevalonate + GTP -> (R)-5-phosphomevalonic acid + GDP + H+ | cytoplasm | 2.7.1.36 | ERG12 | -
mevalonate kinase (UTP) | (R)-mevalonate + UTP -> (R)-5-phosphomevalonic acid + H+ + UDP | cytoplasm | 2.7.1.36 | ERG12 | -
acetyl-CoA C-acetyltransferase | 2 acetyl-CoA <-> acetoacetyl-CoA + CoA | mitochondrion | 2.3.1.9 | ERG10 | -
hydroxymethylglutaryl CoA synthase | acetoacetyl-CoA + acetyl-CoA + H2O -> 3-hydroxy-3-methylglutaryl-CoA + CoA + H+ | mitochondrion | 2.3.3.10 | ERG13 | -
CAAX farnesyltransferase | 4-hydroxybenzoate + nonaprenyl diphosphate <-> diphosphate + 2 H+ + nonaprenyl 4-hydroxybenzoate | cytoplasm | 2.5.1.58 | RAM1 and RAM2 | -
cis-prenyltransferase step 01 | farnesyl diphosphate + isopentenyl diphosphate -> diphosphate + geranylgeranyl diphosphate | lipid particle | 2.5.1.87 | RER2 or SRT1 | -
cis-prenyltransferase step 02 | geranylgeranyl diphosphate + isopentenyl diphosphate -> diphosphate + pentaprenyl diphosphate | lipid particle | 2.5.1.87 | RER2 or SRT1 | -
cis-prenyltransferase step 03 | isopentenyl diphosphate + pentaprenyl diphosphate -> diphosphate + hexaprenyl diphosphate | lipid particle | 2.5.1.87 | RER2 or SRT1 | -
cis-prenyltransferase step 04 | hexaprenyl diphosphate + isopentenyl diphosphate -> diphosphate + heptaprenyl diphosphate | lipid particle | 2.5.1.87 | RER2 or SRT1 | -
cis-prenyltransferase step 05 | heptaprenyl diphosphate + isopentenyl diphosphate -> diphosphate + octaprenyl diphosphate | lipid particle | 2.5.1.87 | RER2 or SRT1 | -
cis-prenyltransferase step 06 | isopentenyl diphosphate + octaprenyl diphosphate -> diphosphate + nonaprenyl diphosphate | lipid particle | 2.5.1.87 | RER2 or SRT1 | -
cis-prenyltransferase step 07 | isopentenyl diphosphate + nonaprenyl diphosphate -> decaprenyl diphosphate + diphosphate | lipid particle | 2.5.1.87 | RER2 or SRT1 | -
cis-prenyltransferase step 08 | decaprenyl diphosphate + isopentenyl diphosphate -> diphosphate + undecaprenyl diphosphate | lipid particle | 2.5.1.87 | RER2 or SRT1 | -
cis-prenyltransferase step 09 | isopentenyl diphosphate + undecaprenyl diphosphate -> diphosphate + dodecaprenyl diphosphate | lipid particle | 2.5.1.87 | RER2 or SRT1 | -
cis-prenyltransferase step 10 | dodecaprenyl diphosphate + isopentenyl diphosphate -> diphosphate + tridecaprenyl diphosphate | lipid particle | 2.5.1.87 | RER2 or SRT1 | -
cis-prenyltransferase step 11 | isopentenyl diphosphate + tridecaprenyl diphosphate -> diphosphate + tetradecaprenyl diphosphate | lipid particle | 2.5.1.87 | RER2 or SRT1 | -
cis-prenyltransferase step 12 | isopentenyl diphosphate + tetradecaprenyl diphosphate -> diphosphate + pentadecaprenyl diphosphate | lipid particle | 2.5.1.87 | RER2 or SRT1 | -
cis-prenyltransferase step 13 | isopentenyl diphosphate + pentadecaprenyl diphosphate -> diphosphate + hexadecaprenyl diphosphate | lipid particle | 2.5.1.87 | RER2 or SRT1 | -
cis-prenyltransferase step 14 | hexadecaprenyl diphosphate + isopentenyl diphosphate <-> diphosphate + heptadecaprenyl diphosphate | lipid particle | 2.5.1.87 | RER2 or SRT1 | -
cis-prenyltransferase step 15 | heptadecaprenyl diphosphate + isopentenyl diphosphate <-> diphosphate + octadecaprenyl diphosphate | lipid particle | 2.5.1.87 | RER2 or SRT1 | -
cis-prenyltransferase step 16 | isopentenyl diphosphate + octadecaprenyl diphosphate -> diphosphate + nonadecaprenyl diphosphate | lipid particle | 2.5.1.87 | RER2 or SRT1 | -
cis-prenyltransferase step 17 | isopentenyl diphosphate + nonadecaprenyl diphosphate -> diphosphate + icosaprenyl diphosphate | lipid particle | 2.5.1.87 | RER2 or SRT1 | -
cis-prenyltransferase step 18 | icosaprenyl diphosphate + isopentenyl diphosphate -> diphosphate + henicosaprenyl diphosphate | lipid particle | 2.5.1.87 | RER2 or SRT1 | -
cis-prenyltransferase step 19 | henicosaprenyl diphosphate + isopentenyl diphosphate -> diphosphate + docosaprenyl diphosphate | lipid particle | 2.5.1.87 | RER2 or SRT1 | -
trans-pentaprenyltranstransferase | isopentenyl diphosphate + pentaprenyl diphosphate -> diphosphate + hexaprenyl diphosphate | mitochondrion | 2.5.1.- | COQ1 | -

Genes: ERG10, RAM1, RAM2, RER2, SRT1, ERG20, BTS1, HMG1, ERG13, IDI1, ERG12, MVD1, ERG8, COQ1

Subsystem: Terpenoid backbone biosynthesis